A KEGG organism pathway
Organism: Varibaculum cambriense (Prokaryotes > Bacteria > Actinomycetota > Varibaculum)
The steps and any description are KEGG's general ones. This genome's genes are matched to them by orthology.

## Reaction sequence 1 (genes listed for only part of it)
1. D-Glucose 1-phosphate => ADP-glucose. ATP + D-Glucose 1-phosphate <=> Diphosphate + ADP-glucose (R00948, EC 2.7.7.27). Catalysed by glucose-1-phosphate adenylyltransferase: CYK25_003510.
2. ADP-glucose => Amylose. Reaction R02421. No gene is listed for this step.
3. Amylose <=> Starch (R02110, EC 2.4.1.18). Catalysed by 1,4-alpha-glucan branching enzyme: glgB (CYK25_007090).
4. Starch => Maltodextrin. Starch + n H2O <=> (n+1) Maltodextrin (R11261, EC 3.2.1.68). Catalysed by isoamylase: glgX (CYK25_005880), glgX (CYK25_007015).
5. Maltodextrin <=> 1-alpha-D-[(1->4)-alpha-D-Glucosyl](n-1)-alpha-D-glucopyranoside (R01824, EC 5.4.99.15). Catalysed by (1->4)-alpha-D-glucan 1-alpha-D-glucosylmutase: treY (CYK25_005885).
6. 1-alpha-D-[(1->4)-alpha-D-Glucosyl](n-1)-alpha-D-glucopyranoside => alpha,alpha-Trehalose. 1-alpha-D-[(1->4)-alpha-D-Glucosyl](n-1)-alpha-D-glucopyranoside + H2O <=> alpha,alpha-Trehalose + Maltodextrin (R11256, EC 3.2.1.141). Catalysed by maltooligosyltrehalose trehalohydrolase: treZ (CYK25_005890).

## Reaction sequence 2
1. Starch => D-Glucose 1-phosphate. Starch + Orthophosphate <=> Amylose + D-Glucose 1-phosphate (R02111, EC 2.4.1.1). Catalysed by glycogen phosphorylase: CYK25_006840; pullulanase: pulA (CYK25_001235).
2. D-Glucose 1-phosphate <=> D-Glucose 6-phosphate (R08639, EC 5.4.2.2). Catalysed by phosphoglucomutase: pgm (CYK25_001300).

## Further reactions
* D-Glucose 1-phosphate => UDP-glucose. UTP + D-Glucose 1-phosphate <=> Diphosphate + UDP-glucose (R00289, EC 2.7.7.9). Catalysed by UTP--glucose-1-phosphate uridylyltransferase: CYK25_004390.
* D-Glucose 6-phosphate <=> D-Fructose 6-phosphate (R00771, EC 5.3.1.9). Catalysed by glucose-6-phosphate isomerase: pgi (CYK25_002090).
* alpha,alpha-Trehalose => alpha,alpha'-Trehalose 6-phosphate. alpha,alpha-Trehalose + Protein N(pi)-phospho-L-histidine <=> alpha,alpha'-Trehalose 6-phosphate + Protein histidine (R02780, EC 2.7.1.201). Catalysed by sugar PTS system EIIA component: CYK25_001240.
* D-Glucose 1-phosphate + ADP-glucose => alpha-Maltose 1-phosphate. ADP-glucose + D-Glucose 1-phosphate <=> ADP + alpha-Maltose 1-phosphate (R11530, EC 2.4.1.342). Catalysed by alpha-maltose-1-phosphate synthase: glgA (CYK25_003515).
* alpha-Maltose 1-phosphate => Amylose. alpha-Maltose 1-phosphate + Amylose(n) <=> Orthophosphate + Amylose(n+2) (R09994, EC 2.4.99.16). Catalysed by starch synthase (maltosyl-transferring): CYK25_007050.
* Starch <=> Dextrin + Maltose (R02112, EC 3.2.1.1). Catalysed by maltose alpha-D-glucosyltransferase / alpha-amylase: treS (CYK25_007055).
* Maltose => D-Glucose. Maltose + H2O <=> 2 D-Glucose (R00028, EC 3.2.1.20). Catalysed by alpha-glucosidase: CYK25_006835.
* Maltose <=> alpha,alpha-Trehalose (R01557, EC 5.4.99.16). Catalysed by maltose alpha-D-glucosyltransferase / alpha-amylase: treS.
* Maltose => Maltose 6'-phosphate. Protein N(pi)-phospho-L-histidine + Maltose <=> Protein histidine + Maltose 6'-phosphate (R04111, EC 2.7.1.208). Catalysed by sugar PTS system EIIA component: CYK25_001240.
* Maltose => alpha-Maltose 1-phosphate. ATP + Maltose <=> ADP + alpha-Maltose 1-phosphate (R09945, EC 2.7.1.175). Catalysed by maltokinase: CYK25_007060.
* Maltodextrin => Maltose. Maltodextrin + H2O <=> Maltose (R11262, EC 3.2.1.1). Catalysed by maltose alpha-D-glucosyltransferase / alpha-amylase: treS.
* Sucrose => D-Glucose + D-Fructose. Sucrose + H2O <=> D-Fructose + D-Glucose (R00801, EC 3.2.1.20). Catalysed by alpha-glucosidase: CYK25_006835.
* D-Fructose => D-Fructose 6-phosphate. ATP + D-Fructose <=> ADP + D-Fructose 6-phosphate (R00760, EC 2.7.1.4). Catalysed by fructokinase: CYK25_009420.

## Compounds on the reference map, across all species
UDP-glucose; D-Glucose; D-Fructose 6-phosphate; Sucrose; D-Glucose 6-phosphate; D-Fructose; D-Glucose 1-phosphate; Cellobiose; Maltose; Isomaltose; Starch; Dextran; GDP-glucose; ADP-glucose; CDP-glucose; beta-D-Glucose 1-phosphate; alpha,alpha'-Trehalose 6-phosphate; Amylose; Dextrin; Cellulose; beta-D-Glucoside; 1,3-beta-D-Glucan; Cyclomaltodextrin; alpha,alpha-Trehalose; alpha-D-Glucose 1,6-bisphosphate; Levanbiose; Cellodextrin; Maltodextrin; Sucrose 6'-phosphate; Maltose 6'-phosphate; (2,1-beta-D-Fructosyl)n; 6-Phospho-beta-D-glucosyl-(1,4)-D-glucose; 3-Ketosucrose; Levan; 1-alpha-D-[(1->4)-alpha-D-Glucosyl](n-1)-alpha-D-glucopyranoside; Sucrose 6-phosphate; alpha-Maltose 1-phosphate

Name of this pathway: Starch and sucrose metabolism - Varibaculum cambriense
KEGG pathway vcb00500
Class: Metabolism > Carbohydrate metabolism

## Related pathways
* Glycolysis / Gluconeogenesis; Amino sugar and nucleotide sugar metabolism
